Protein biosynthesis > translation elongation > hypusination of eEF5
Galdieria sulphuraria, MapMan bin assignment (Mercator4 X4, Ensembl Plants 39)

Identifier: 17.4.6
Parent bin: Protein biosynthesis > translation elongation
Child terms with annotated genes: Protein biosynthesis > translation elongation > hypusination of eEF5 > deoxyhypusine synthase (1); Protein biosynthesis > translation elongation > hypusination of eEF5 > deoxyhypusine hydroxylase (1)

Protein biosynthesis > translation elongation > hypusination of eEF5 > deoxyhypusine synthase (1):
Gasu_63510

Protein biosynthesis > translation elongation > hypusination of eEF5 > deoxyhypusine hydroxylase (1):
Gasu_14920
